Glycogen metabolism in Callorhinchus milii

Class: Glycan biosynthesis. Proteins placed by automatic annotation (unreviewed entries).

Other members. Genes: V9K7M5, V9KEY9, V9KM20, phka1a (A0A4W3GSZ2), LOC103177487 (A0A4W3HZR2), phkb (A0A4W3J960)
